Pathway: Lipopolysaccharide biosynthesis - Pistricoccus aurantiacus
KEGG pathway paur00540
Organism: Pistricoccus aurantiacus (Prokaryotes > Bacteria > other Gammaproteobacteria > Pistricoccus)
The steps and any description are KEGG's general ones. This genome's genes are matched to them by orthology.
Class: Metabolism > Glycan biosynthesis and metabolism

KDO2-lipid A biosynthesis, Raetz pathway, LpxL-LpxM type (module M00060, partly present):
(1) UDP-N-acetyl-alpha-D-glucosamine => UDP-3-O-(3-hydroxytetradecanoyl)-N-acetylglucosamine. (3R)-3-Hydroxytetradecanoyl-[acyl-carrier protein] + UDP-N-acetyl-alpha-D-glucosamine <=> Acyl-carrier protein + UDP-3-O-(3-hydroxytetradecanoyl)-N-acetylglucosamine (R04567, EC 2.3.1.129). Catalysed by UDP-N-acetylglucosamine acyltransferase: lpxA (FGL86_06695).
(2) UDP-3-O-(3-hydroxytetradecanoyl)-N-acetylglucosamine => UDP-3-O-(3-hydroxytetradecanoyl)-D-glucosamine. UDP-3-O-(3-hydroxytetradecanoyl)-N-acetylglucosamine + H2O <=> UDP-3-O-(3-hydroxytetradecanoyl)-D-glucosamine + Acetate (R04587, EC 3.5.1.108). Catalysed by UDP-3-O-[3-hydroxymyristoyl] N-acetylglucosamine deacetylase: FGL86_14555.
(3) UDP-3-O-(3-hydroxytetradecanoyl)-D-glucosamine => UDP-2,3-bis(3-hydroxytetradecanoyl)glucosamine. UDP-3-O-(3-hydroxytetradecanoyl)-D-glucosamine + (3R)-3-Hydroxytetradecanoyl-[acyl-carrier protein] <=> UDP-2,3-bis(3-hydroxytetradecanoyl)glucosamine + Acyl-carrier protein (R04550, EC 2.3.1.191). Catalysed by UDP-3-O-[3-hydroxymyristoyl] glucosamine N-acyltransferase: lpxD (FGL86_06685).
(4) UDP-2,3-bis(3-hydroxytetradecanoyl)glucosamine => Lipid X. UDP-2,3-bis(3-hydroxytetradecanoyl)glucosamine + H2O <=> UMP + Lipid X (R04549, EC 3.6.1.54). Catalysed by UDP-2,3-diacylglucosamine hydrolase: FGL86_12790.
(5) UDP-2,3-bis(3-hydroxytetradecanoyl)glucosamine + Lipid X => Lipid A disaccharide. UDP-2,3-bis(3-hydroxytetradecanoyl)glucosamine + Lipid X <=> UDP + Lipid A disaccharide (R04606, EC 2.4.1.182). Catalysed by lipid-A-disaccharide synthase: FGL86_06700.
(6) Lipid A disaccharide => 2,3,2'3'-Tetrakis(3-hydroxytetradecanoyl)-D-glucosaminyl-1,6-beta-D-glucosamine 1,4'-bisphosphate. ATP + Lipid A disaccharide <=> ADP + 2,3,2'3'-Tetrakis(3-hydroxytetradecanoyl)-D-glucosaminyl-1,6-beta-D-glucosamine 1,4'-bisphosphate (R04657, EC 2.7.1.130). Catalysed by tetraacyldisaccharide 4'-kinase: FGL86_14490.
(7) 2,3,2'3'-Tetrakis(3-hydroxytetradecanoyl)-D-glucosaminyl-1,6-beta-D-glucosamine 1,4'-bisphosphate => 3-Deoxy-D-manno-octulosonyl-lipid IV(A). 2,3,2'3'-Tetrakis(3-hydroxytetradecanoyl)-D-glucosaminyl-1,6-beta-D-glucosamine 1,4'-bisphosphate + CMP-3-deoxy-D-manno-octulosonate <=> 3-Deoxy-D-manno-octulosonyl-lipid IV(A) + CMP (R04658, EC 2.4.99.12). Catalysed by 3-deoxy-D-manno-octulosonic-acid transferase: FGL86_04365.
(8) 3-Deoxy-D-manno-octulosonyl-lipid IV(A) => KDO2-lipid IVA. 3-Deoxy-D-manno-octulosonyl-lipid IV(A) + CMP-3-deoxy-D-manno-octulosonate <=> KDO2-lipid IVA + CMP (R05074, EC 2.4.99.13). Catalysed by 3-deoxy-D-manno-octulosonic-acid transferase: FGL86_04365.
(9) KDO2-lipid IVA => Lauroyl-KDO2-lipid IV(A). Dodecanoyl-[acyl-carrier protein] + KDO2-lipid IVA <=> Lauroyl-KDO2-lipid IV(A) + Acyl-carrier protein (R05146, EC 2.3.1.241). Catalysed by Kdo2-lipid IVA lauroyltransferase/acyltransferase: lpxL (FGL86_09485), FGL86_09955.
(10) Lauroyl-KDO2-lipid IV(A) => KDO2-lipid A. Reaction R05075. No gene is listed for this step.

Further reactions:
- 4'-Dephosphorylated 1-PEtN-KDO-lipid A => H. pylori KDO-lipid A. 4'-Dephosphorylated 1-PEtN-KDO-lipid A + H2O <=> H. pylori KDO-lipid A + (R)-3-(Tetradecanoyloxy)hexadecanoic acid (R12204, EC 3.1.1.-). Catalysed by lipid A 3-O-deacylase: FGL86_10050.
- 3-Deoxy-D-manno-octulosonyl-lipid IV(A) => 4-O-Phospho-alpha-Kdo-(2->6)-lipid IVA. 3-Deoxy-D-manno-octulosonyl-lipid IV(A) + ATP <=> 4-O-Phospho-alpha-Kdo-(2->6)-lipid IVA + ADP (R09767, EC 2.7.1.166). Catalysed by 3-deoxy-D-manno-octulosonic acid kinase: FGL86_04350.
- KDO2-lipid A => 3'-O-Deacylated KDO2-lipid A. KDO2-lipid A + H2O <=> 3'-O-Deacylated KDO2-lipid A + (R)-3-(Tetradecanoyloxy)tetradecanoic acid (R12196, EC 3.1.1.-). Catalysed by lipid A 3-O-deacylase: FGL86_10050.
- Octadecanoyl-[acyl-carrier protein] + H. pylori KDO2-lipid IVA <=> Stearoyl-KDO2-lipid IVA + Acyl-carrier protein (R12193, EC 2.3.1.-). Catalysed by Kdo2-lipid IVA lauroyltransferase/acyltransferase: lpxL, FGL86_09955.
- 3-Deoxy-D-manno-octulosonyl-lipid IV(A) + CMP-3-deoxy-D-manno-octulosonate <=> Di[3-deoxy-D-manno-octulosonyl]-lipid IV(A) + CMP (R06285, EC 2.4.99.13). Catalysed by 3-deoxy-D-manno-octulosonic-acid transferase: FGL86_04365.

Other genes on the map:
- waaF (FGL86_04310): lipopolysaccharide heptosyltransferase II [K02843; EC 2.4.99.24]
